Peptidyl-diphthamide biosynthesis in Haloferax marinisediminis

Class: Protein modification. Proteins placed by automatic annotation (unreviewed entries).

Member: diphthine synthase (EC 2.1.1.98). Genes: dphB (GJR98_13580, A0A6G1Z5A1)
  2-[(3S)-amino-3-carboxypropyl]-L-histidyl-[translation elongation factor 2] + 3 S-adenosyl-L-methionine = diphthine-[translation elongation factor 2] + 3 S-adenosyl-L-homocysteine + 3 H(+) [RHEA:36415]
Member: 2-(3-amino-3-carboxypropyl)histidine synthase (EC 2.5.1.108). Genes: dph2 (GJR98_09990, A0A6G1Z3B8)
  L-histidyl-[translation elongation factor 2] + S-adenosyl-L-methionine = 2-[(3S)-amino-3-carboxypropyl]-L-histidyl-[translation elongation factor 2] + S-methyl-5'-thioadenosine + H(+) [RHEA:36783]
